AALP_AA3G260500 targets
Arabis alpina, PlantRegMap

Method: promoter scan with the factor's binding motif, no further support

Genes with the motif in their promoter (935):
AALP_AA1G005300, AALP_AA1G008600, AALP_AA1G008700, AALP_AA1G022200, AALP_AA1G022800, AALP_AA1G023800, AALP_AA1G023900, AALP_AA1G024500, AALP_AA1G025100, AALP_AA1G025200, AALP_AA1G028500, AALP_AA1G029600, AALP_AA1G032900, AALP_AA1G033300, AALP_AA1G033600, AALP_AA1G036900, AALP_AA1G037100, AALP_AA1G041800, AALP_AA1G045700, AALP_AA1G047300, AALP_AA1G048100, AALP_AA1G048300, AALP_AA1G052000, AALP_AA1G060600, AALP_AA1G061300,
AALP_AA1G061400, AALP_AA1G062000, AALP_AA1G066900, AALP_AA1G073500, AALP_AA1G077200, AALP_AA1G084700, AALP_AA1G086300, AALP_AA1G092300, AALP_AA1G108300, AALP_AA1G108400, AALP_AA1G109900, AALP_AA1G111600, AALP_AA1G115500, AALP_AA1G115600, AALP_AA1G119600, AALP_AA1G123000, AALP_AA1G124500, AALP_AA1G125700, AALP_AA1G129900, AALP_AA1G134700, AALP_AA1G136700, AALP_AA1G140300, AALP_AA1G140600, AALP_AA1G142700, AALP_AA1G145300,
AALP_AA1G146600, AALP_AA1G147100, AALP_AA1G148400, AALP_AA1G149100, AALP_AA1G155300, AALP_AA1G161500, AALP_AA1G166100, AALP_AA1G170100, AALP_AA1G173200, AALP_AA1G173700, AALP_AA1G180200, AALP_AA1G181200, AALP_AA1G181600, AALP_AA1G182900, AALP_AA1G183800, AALP_AA1G186600, AALP_AA1G187800, AALP_AA1G189200, AALP_AA1G196000, AALP_AA1G197500, AALP_AA1G200200, AALP_AA1G201700, AALP_AA1G202400, AALP_AA1G203300, AALP_AA1G206200,
AALP_AA1G211700, AALP_AA1G213800, AALP_AA1G214500, AALP_AA1G217000, AALP_AA1G221400, AALP_AA1G222700, AALP_AA1G233500, AALP_AA1G233700, AALP_AA1G233800, AALP_AA1G236600, AALP_AA1G238000, AALP_AA1G240400, AALP_AA1G241700, AALP_AA1G250200, AALP_AA1G252000, AALP_AA1G252900, AALP_AA1G253900, AALP_AA1G254200, AALP_AA1G256400, AALP_AA1G258400, AALP_AA1G258500, AALP_AA1G276200, AALP_AA1G277300, AALP_AA1G285700, AALP_AA1G287100,
AALP_AA1G293000, AALP_AA1G300100, AALP_AA1G301200, AALP_AA1G301700, AALP_AA1G307500, AALP_AA1G309100, AALP_AA1G311700, AALP_AA1G311800, AALP_AA1G313900, AALP_AA1G315400, AALP_AA1G317700, AALP_AA1G318100, AALP_AA1G321400, AALP_AA1G326900, AALP_AA1G329300, AALP_AA1G331100, AALP_AA1G332800, AALP_AA1G333400, AALP_AA1G334200, AALP_AA1G336300, AALP_AA1G344300, AALP_AA1G346600, AALP_AA1G348100, AALP_AA2G000900, AALP_AA2G004600,
AALP_AA2G006400, AALP_AA2G010000, AALP_AA2G010200, AALP_AA2G011100, AALP_AA2G011200, AALP_AA2G011500, AALP_AA2G013200, AALP_AA2G014800, AALP_AA2G014900, AALP_AA2G015100, AALP_AA2G018100, AALP_AA2G020700, AALP_AA2G026800, AALP_AA2G032100, AALP_AA2G032500, AALP_AA2G040300, AALP_AA2G041000, AALP_AA2G042500, AALP_AA2G050900, AALP_AA2G055100, AALP_AA2G058900, AALP_AA2G059400, AALP_AA2G060700, AALP_AA2G062100, AALP_AA2G064900,
AALP_AA2G067700, AALP_AA2G068900, AALP_AA2G071900, AALP_AA2G074900, AALP_AA2G078800, AALP_AA2G080600, AALP_AA2G080700, AALP_AA2G087400, AALP_AA2G088100, AALP_AA2G093200, AALP_AA2G098300, AALP_AA2G098900, AALP_AA2G105500, AALP_AA2G107100, AALP_AA2G107200, AALP_AA2G116200, AALP_AA2G116300, AALP_AA2G117600, AALP_AA2G125300, AALP_AA2G127000, AALP_AA2G132500, AALP_AA2G141100, AALP_AA2G141700, AALP_AA2G141800, AALP_AA2G142300,
AALP_AA2G142700, AALP_AA2G144900, AALP_AA2G146500, AALP_AA2G151400, AALP_AA2G152000, AALP_AA2G152700, AALP_AA2G154100, AALP_AA2G155600, AALP_AA2G159500, AALP_AA2G163300, AALP_AA2G164000, AALP_AA2G166400, AALP_AA2G166500, AALP_AA2G166700, AALP_AA2G169200, AALP_AA2G171700, AALP_AA2G174200, AALP_AA2G187700, AALP_AA2G195300, AALP_AA2G198000, AALP_AA2G198400, AALP_AA2G203300, AALP_AA2G203800, AALP_AA2G206100, AALP_AA2G207600,
AALP_AA2G208100, AALP_AA2G216600, AALP_AA2G218900, AALP_AA2G220800, AALP_AA2G221900, AALP_AA2G227200, AALP_AA2G229200, AALP_AA2G229300, AALP_AA2G233100, AALP_AA2G240600, AALP_AA2G240700, AALP_AA2G241200, AALP_AA2G241300, AALP_AA2G247000, AALP_AA2G254200, AALP_AA2G255200, AALP_AA3G008500, AALP_AA3G012900, AALP_AA3G016900, AALP_AA3G019100, AALP_AA3G021400, AALP_AA3G023400, AALP_AA3G027000, AALP_AA3G030500, AALP_AA3G032200,
AALP_AA3G035100, AALP_AA3G037000, AALP_AA3G040000, AALP_AA3G042800, AALP_AA3G043600, AALP_AA3G043700, AALP_AA3G056000, AALP_AA3G058200, AALP_AA3G059000, AALP_AA3G059700, AALP_AA3G062500, AALP_AA3G068300, AALP_AA3G068600, AALP_AA3G072500, AALP_AA3G075400, AALP_AA3G081600, AALP_AA3G085200, AALP_AA3G085300, AALP_AA3G092100, AALP_AA3G092300, AALP_AA3G093300, AALP_AA3G113200, AALP_AA3G115100, AALP_AA3G116000, AALP_AA3G123700,
AALP_AA3G127100, AALP_AA3G139000, AALP_AA3G145000, AALP_AA3G152400, AALP_AA3G157600, AALP_AA3G160700, AALP_AA3G162500, AALP_AA3G163100, AALP_AA3G163200, AALP_AA3G166600, AALP_AA3G176000, AALP_AA3G184500, AALP_AA3G188200, AALP_AA3G194600, AALP_AA3G196700, AALP_AA3G197100, AALP_AA3G201600, AALP_AA3G205800, AALP_AA3G206600, AALP_AA3G206700, AALP_AA3G208300, AALP_AA3G209200, AALP_AA3G221800, AALP_AA3G221900, AALP_AA3G224400,
AALP_AA3G228400, AALP_AA3G228500, AALP_AA3G234000, AALP_AA3G237800, AALP_AA3G239500, AALP_AA3G245400, AALP_AA3G246600, AALP_AA3G248400, AALP_AA3G251100, AALP_AA3G256800, AALP_AA3G260200, AALP_AA3G261400, AALP_AA3G264000, AALP_AA3G266100, AALP_AA3G276100, AALP_AA3G276900, AALP_AA3G278400, AALP_AA3G285100, AALP_AA3G287400, AALP_AA3G289200, AALP_AA3G302500, AALP_AA3G304800, AALP_AA3G309800, AALP_AA3G309900, AALP_AA3G311300,
AALP_AA3G314800, AALP_AA3G315500, AALP_AA3G319100, AALP_AA3G319500, AALP_AA3G319700, AALP_AA3G322000, AALP_AA3G324600, AALP_AA3G326300, AALP_AA3G329200, AALP_AA3G335700, AALP_AA3G337800, AALP_AA3G339100, AALP_AA3G344600, AALP_AA3G345300, AALP_AA3G352100, AALP_AA3G352700, AALP_AA3G363300, AALP_AA3G370400, AALP_AA3G372900, AALP_AA3G373000, AALP_AA3G373200, AALP_AA4G003100, AALP_AA4G005600, AALP_AA4G005700, AALP_AA4G013700,
AALP_AA4G014200, AALP_AA4G030900, AALP_AA4G031400, AALP_AA4G031700, AALP_AA4G037200, AALP_AA4G038200, AALP_AA4G041000, AALP_AA4G045400, AALP_AA4G046300, AALP_AA4G050800, AALP_AA4G060800, AALP_AA4G061300, AALP_AA4G062200, AALP_AA4G064900, AALP_AA4G065400, AALP_AA4G065700, AALP_AA4G072500, AALP_AA4G082400, AALP_AA4G083100, AALP_AA4G085000, AALP_AA4G086800, AALP_AA4G087000, AALP_AA4G087900, AALP_AA4G095400, AALP_AA4G097300,
AALP_AA4G104000, AALP_AA4G104200, AALP_AA4G110200, AALP_AA4G110900, AALP_AA4G111900, AALP_AA4G112700, AALP_AA4G114500, AALP_AA4G114800, AALP_AA4G115900, AALP_AA4G118700, AALP_AA4G121700, AALP_AA4G122500, AALP_AA4G128600, AALP_AA4G140400, AALP_AA4G141100, AALP_AA4G146800, AALP_AA4G146900, AALP_AA4G148900, AALP_AA4G150000, AALP_AA4G151600, AALP_AA4G151700, AALP_AA4G153700, AALP_AA4G157200, AALP_AA4G158300, AALP_AA4G160700,
AALP_AA4G161600, AALP_AA4G165700, AALP_AA4G169900, AALP_AA4G176700, AALP_AA4G179300, AALP_AA4G181800, AALP_AA4G184000, AALP_AA4G191400, AALP_AA4G195700, AALP_AA4G198000, AALP_AA4G198200, AALP_AA4G199400, AALP_AA4G200000, AALP_AA4G200200, AALP_AA4G203500, AALP_AA4G203800, AALP_AA4G210600, AALP_AA4G214100, AALP_AA4G214200, AALP_AA4G214900, AALP_AA4G216000, AALP_AA4G229600, AALP_AA4G230200, AALP_AA4G239000, AALP_AA4G240500,
AALP_AA4G243900, AALP_AA4G245900, AALP_AA4G250800, AALP_AA4G252000, AALP_AA4G257700, AALP_AA4G258800, AALP_AA4G267100, AALP_AA4G270800, AALP_AA4G272000, AALP_AA5G003400, AALP_AA5G008400, AALP_AA5G011600, AALP_AA5G016100, AALP_AA5G016200, AALP_AA5G027000, AALP_AA5G027100, AALP_AA5G027700, AALP_AA5G030300, AALP_AA5G030600, AALP_AA5G034400, AALP_AA5G040900, AALP_AA5G041600, AALP_AA5G049300, AALP_AA5G049400, AALP_AA5G049600,
AALP_AA5G066700, AALP_AA5G070700, AALP_AA5G071500, AALP_AA5G072200, AALP_AA5G072400, AALP_AA5G073500, AALP_AA5G076900, AALP_AA5G078500, AALP_AA5G079000, AALP_AA5G082200, AALP_AA5G084500, AALP_AA5G094600, AALP_AA5G100600, AALP_AA5G105200, AALP_AA5G106300, AALP_AA5G108500, AALP_AA5G109900, AALP_AA5G110000, AALP_AA5G112300, AALP_AA5G112900, AALP_AA5G121500, AALP_AA5G129000, AALP_AA5G144900, AALP_AA5G156800, AALP_AA5G161400,
AALP_AA5G162600, AALP_AA5G165800, AALP_AA5G167300, AALP_AA5G167500, AALP_AA5G168400, AALP_AA5G173100, AALP_AA5G177500, AALP_AA5G178700, AALP_AA5G182300, AALP_AA5G186300, AALP_AA5G200800, AALP_AA5G205900, AALP_AA5G216000, AALP_AA5G216800, AALP_AA5G237300, AALP_AA5G239000, AALP_AA5G247100, AALP_AA5G248000, AALP_AA5G255400, AALP_AA5G256200, AALP_AA5G259900, AALP_AA5G260300, AALP_AA5G261200, AALP_AA5G262000, AALP_AA5G264700,
AALP_AA5G271900, AALP_AA5G272100, AALP_AA5G275400, AALP_AA5G276600, AALP_AA5G280500, AALP_AA5G280600, AALP_AA5G281800, AALP_AA5G281900, AALP_AA5G286400, AALP_AA5G293600, AALP_AA5G293700, AALP_AA6G001600, AALP_AA6G002100, AALP_AA6G015300, AALP_AA6G021300, AALP_AA6G021600, AALP_AA6G024700, AALP_AA6G025900, AALP_AA6G027800, AALP_AA6G031000, AALP_AA6G031400, AALP_AA6G031700, AALP_AA6G032200, AALP_AA6G043800, AALP_AA6G048800,
AALP_AA6G053700, AALP_AA6G054900, AALP_AA6G056300, AALP_AA6G057000, AALP_AA6G059400, AALP_AA6G061000, AALP_AA6G064400, AALP_AA6G064900, AALP_AA6G065000, AALP_AA6G067500, AALP_AA6G071200, AALP_AA6G075200, AALP_AA6G082100, AALP_AA6G091700, AALP_AA6G097800, AALP_AA6G097900, AALP_AA6G101900, AALP_AA6G102600, AALP_AA6G104500, AALP_AA6G110100, AALP_AA6G110800, AALP_AA6G111100, AALP_AA6G111200, AALP_AA6G120700, AALP_AA6G127500,
AALP_AA6G132800, AALP_AA6G133200, AALP_AA6G137700, AALP_AA6G139100, AALP_AA6G140100, AALP_AA6G141600, AALP_AA6G149000, AALP_AA6G149100, AALP_AA6G149200, AALP_AA6G149900, AALP_AA6G155100, AALP_AA6G163400, AALP_AA6G164200, AALP_AA6G167500, AALP_AA6G171000, AALP_AA6G174400, AALP_AA6G181900, AALP_AA6G183700, AALP_AA6G186700, AALP_AA6G194000, AALP_AA6G195700, AALP_AA6G205100, AALP_AA6G209000, AALP_AA6G212000, AALP_AA6G212500,
AALP_AA6G213800, AALP_AA6G218500, AALP_AA6G219200, AALP_AA6G221300, AALP_AA6G225500, AALP_AA6G232700, AALP_AA6G235200, AALP_AA6G238100, AALP_AA6G240600, AALP_AA6G241300, AALP_AA6G246500, AALP_AA6G248100, AALP_AA6G251100, AALP_AA6G253400, AALP_AA6G255300, AALP_AA6G257700, AALP_AA6G259100, AALP_AA6G259200, AALP_AA6G266600, AALP_AA6G269600, AALP_AA6G279800, AALP_AA6G282900, AALP_AA6G287900, AALP_AA6G289700, AALP_AA6G290200,
AALP_AA6G291800, AALP_AA6G292900, AALP_AA6G298200, AALP_AA6G313600, AALP_AA6G313900, AALP_AA6G320500, AALP_AA6G320600, AALP_AA6G321600, AALP_AA6G323700, AALP_AA6G324000, AALP_AA6G325700, AALP_AA6G329100, AALP_AA6G329400, AALP_AA6G329800, AALP_AA6G331500, AALP_AA6G331900, AALP_AA6G333600, AALP_AA6G336000, AALP_AA6G336100, AALP_AA6G339000, AALP_AA6G339100, AALP_AA6G347000, AALP_AA6G353300, AALP_AA6G358600, AALP_AA6G360000,
AALP_AA6G360600, AALP_AA7G005500, AALP_AA7G023100, AALP_AA7G024600, AALP_AA7G024900, AALP_AA7G028700, AALP_AA7G029600, AALP_AA7G031200, AALP_AA7G032900, AALP_AA7G035300, AALP_AA7G035800, AALP_AA7G037000, AALP_AA7G037200, AALP_AA7G039200, AALP_AA7G040200, AALP_AA7G040700, AALP_AA7G041900, AALP_AA7G047800, AALP_AA7G049900, AALP_AA7G054000, AALP_AA7G058100, AALP_AA7G059100, AALP_AA7G063300, AALP_AA7G066700, AALP_AA7G066800,
AALP_AA7G067600, AALP_AA7G068600, AALP_AA7G080300, AALP_AA7G082800, AALP_AA7G082900, AALP_AA7G092100, AALP_AA7G093500, AALP_AA7G105200, AALP_AA7G106500, AALP_AA7G108400, AALP_AA7G110500, AALP_AA7G119100, AALP_AA7G122900, AALP_AA7G124600, AALP_AA7G124800, AALP_AA7G126900, AALP_AA7G129800, AALP_AA7G139400, AALP_AA7G139700, AALP_AA7G148900, AALP_AA7G151900, AALP_AA7G153200, AALP_AA7G153600, AALP_AA7G158000, AALP_AA7G162800,
AALP_AA7G166600, AALP_AA7G170800, AALP_AA7G170900, AALP_AA7G171200, AALP_AA7G171300, AALP_AA7G172400, AALP_AA7G177400, AALP_AA7G179300, AALP_AA7G181200, AALP_AA7G183200, AALP_AA7G186000, AALP_AA7G187600, AALP_AA7G191000, AALP_AA7G191100, AALP_AA7G208800, AALP_AA7G213600, AALP_AA7G216100, AALP_AA7G216500, AALP_AA7G223500, AALP_AA7G224200, AALP_AA7G231300, AALP_AA7G232100, AALP_AA7G235600, AALP_AA7G237900, AALP_AA7G242400,
AALP_AA7G243200, AALP_AA7G243500, AALP_AA7G243600, AALP_AA7G245000, AALP_AA7G248900, AALP_AA7G251000, AALP_AA7G252300, AALP_AA7G253900, AALP_AA7G264000, AALP_AA7G264900, AALP_AA7G267000, AALP_AA7G268200, AALP_AA7G269400, AALP_AA7G270900, AALP_AA7G273000, AALP_AA7G277600, AALP_AA7G277900, AALP_AA8G006400, AALP_AA8G009100, AALP_AA8G018000, AALP_AA8G022500, AALP_AA8G024300, AALP_AA8G026000, AALP_AA8G028400, AALP_AA8G030600,
AALP_AA8G033300, AALP_AA8G033400, AALP_AA8G034400, AALP_AA8G039800, AALP_AA8G043300, AALP_AA8G044500, AALP_AA8G046100, AALP_AA8G047600, AALP_AA8G049300, AALP_AA8G054200, AALP_AA8G055100, AALP_AA8G060500, AALP_AA8G062700, AALP_AA8G067000, AALP_AA8G067400, AALP_AA8G070100, AALP_AA8G074200, AALP_AA8G076000, AALP_AA8G077300, AALP_AA8G083400, AALP_AA8G087100, AALP_AA8G087200, AALP_AA8G087700, AALP_AA8G088800, AALP_AA8G090000,
AALP_AA8G092000, AALP_AA8G094300, AALP_AA8G094700, AALP_AA8G101200, AALP_AA8G108700, AALP_AA8G108800, AALP_AA8G109000, AALP_AA8G115700, AALP_AA8G115800, AALP_AA8G116700, AALP_AA8G119100, AALP_AA8G121300, AALP_AA8G125900, AALP_AA8G127700, AALP_AA8G129800, AALP_AA8G131400, AALP_AA8G134200, AALP_AA8G150300, AALP_AA8G153200, AALP_AA8G154400, AALP_AA8G154500, AALP_AA8G155400, AALP_AA8G166200, AALP_AA8G166400, AALP_AA8G172500,
AALP_AA8G177100, AALP_AA8G181300, AALP_AA8G196500, AALP_AA8G197400, AALP_AA8G203100, AALP_AA8G206300, AALP_AA8G207000, AALP_AA8G212600, AALP_AA8G214200, AALP_AA8G218900, AALP_AA8G222300, AALP_AA8G223000, AALP_AA8G223100, AALP_AA8G235700, AALP_AA8G239700, AALP_AA8G242000, AALP_AA8G244900, AALP_AA8G245200, AALP_AA8G249200, AALP_AA8G264300, AALP_AA8G266300, AALP_AA8G270000, AALP_AA8G270600, AALP_AA8G273900, AALP_AA8G274400,
AALP_AA8G279500, AALP_AA8G284800, AALP_AA8G284900, AALP_AA8G290200, AALP_AA8G293600, AALP_AA8G301700, AALP_AA8G302200, AALP_AA8G306000, AALP_AA8G308300, AALP_AA8G308400, AALP_AA8G308600, AALP_AA8G311500, AALP_AA8G315800, AALP_AA8G328200, AALP_AA8G332300, AALP_AA8G334000, AALP_AA8G334200, AALP_AA8G344600, AALP_AA8G346000, AALP_AA8G348100, AALP_AA8G349900, AALP_AA8G355800, AALP_AA8G359500, AALP_AA8G361000, AALP_AA8G366200,
AALP_AA8G370700, AALP_AA8G372900, AALP_AA8G377100, AALP_AA8G379200, AALP_AA8G380700, AALP_AA8G381700, AALP_AA8G385500, AALP_AA8G385900, AALP_AA8G387300, AALP_AA8G388100, AALP_AA8G393300, AALP_AA8G394600, AALP_AA8G397800, AALP_AA8G398300, AALP_AA8G399800, AALP_AA8G403000, AALP_AA8G403600, AALP_AA8G405500, AALP_AA8G406100, AALP_AA8G412600, AALP_AA8G417900, AALP_AA8G418300, AALP_AA8G420300, AALP_AA8G421900, AALP_AA8G424800,
AALP_AA8G426800, AALP_AA8G427900, AALP_AA8G430100, AALP_AA8G436700, AALP_AA8G438500, AALP_AA8G441900, AALP_AA8G442000, AALP_AA8G444000, AALP_AA8G447600, AALP_AA8G447700, AALP_AA8G450800, AALP_AA8G454900, AALP_AA8G459200, AALP_AA8G466700, AALP_AA8G467200, AALP_AA8G468900, AALP_AA8G471700, AALP_AA8G473200, AALP_AA8G480300, AALP_AA8G482300, AALP_AA8G482700, AALP_AA8G482900, AALP_AA8G486100, AALP_AA8G488500, AALP_AA8G495200,
AALP_AA8G497400, AALP_AA8G498300, AALP_AA8G499300, AALP_AA8G499400, AALP_AA8G501600, AALP_AA8G505300, AALP_AA8G506300, AALP_AA8G507900, AALP_AA8G509400, AALP_AA8G511600, AALP_AA8G513500, AALP_AA8G517400, AALP_AAs39056U000100, AALP_AAs39064U000100, AALP_AAs41246U000500, AALP_AAs41566U000200, AALP_AAs42697U000700, AALP_AAs43032U000400, AALP_AAs44007U000100, AALP_AAs44455U000100, AALP_AAs44563U000100, AALP_AAs45999U001200, AALP_AAs46504U000100, AALP_AAs47157U000100, AALP_AAs48236U000100,
AALP_AAs48356U000300, AALP_AAs49431U000300, AALP_AAs49599U000100, AALP_AAs50016U000200, AALP_AAs50142U000100, AALP_AAs50735U000100, AALP_AAs50914U000400, AALP_AAs51042U000100, AALP_AAs51321U000600, AALP_AAs51909U000300, AALP_AAs52075U000500, AALP_AAs52473U000100, AALP_AAs53210U000100, AALP_AAs53505U000100, AALP_AAs53505U000200, AALP_AAs53838U000100, AALP_AAs53925U000200, AALP_AAs53960U000100, AALP_AAs55026U000200, AALP_AAs55560U000300, AALP_AAs55560U001400, AALP_AAs56943U000100, AALP_AAs57530U000200, AALP_AAs58904U000600, AALP_AAs59176U000100,
AALP_AAs59427U000200, AALP_AAs60089U000300, AALP_AAs60501U000100, AALP_AAs60861U000100, AALP_AAs60890U000300, AALP_AAs61025U000100, AALP_AAs62200U000100, AALP_AAs62367U000700, AALP_AAs62519U000300, AALP_AAs63121U000100, AALP_AAs64007U000400, AALP_AAs64007U000500, AALP_AAs64104U000800, AALP_AAs64679U000100, AALP_AAs65027U000200, AALP_AAs65677U000100, AALP_AAs66918U001300, AALP_AAs67532U001200, AALP_AAs67893U000100, AALP_AAs68119U000100, AALP_AAs68163U000100, AALP_AAs68745U000600, AALP_AAs68745U000900, AALP_AAs70636U001400, AALP_AAs70859U000200,
AALP_AAs71109U000100, AALP_AAs71109U000400, AALP_AAs71127U000200, AALP_AAs71129U000100, AALP_AAs72290U000100, AALP_AAs72314U000100, AALP_AAs72557U000100, AALP_AAs73268U000100, AALP_AAs74016U000400, PFK
